# Longevity regulating pathway - Panthera pardus (leopard)
KEGG pathway ppad04211
Organism: Panthera pardus (leopard) (Eukaryotes > Animals > Mammals > Carnivora)
Projected from a reference pathway through KEGG orthologs, so not all of it need apply to this organism.
Class: Organismal Systems > Aging

[Interactions and regulation (reference wiring, genes placed by orthology)]
* KL inhibits INSR and IRS1 group (IRS1, IRS2, IRS4, 109251297 [IRS3]).
* INSR activates IRS1 group.
* IRS1 group activates PIK3CB group (PIK3CB, PIK3CD, PIK3CA, PIK3R2, PIK3R3, PIK3R1).
* PIK3CB group activates Phosphatidylinositol-3,4,5-trisphosphate.
* Phosphatidylinositol-3,4,5-trisphosphate activates AKT3/AKT2/AKT1.
* AKT3/AKT2/AKT1 activates ADCY1 group (ADCY1, ADCY2, ADCY3, ADCY4, ADCY5, ADCY6, ADCY7, ADCY8, ADCY9).
* AKT3/AKT2/AKT1 activates MTOR/RPTOR/AKT1S1 by phosphorylation.
* AKT3/AKT2/AKT1 inhibits the complex of TSC2 + TSC1.
* AKT3/AKT2/AKT1 inhibits FOXO1/FOXO3 by phosphorylation.
* ADCY1 group activates 3',5'-Cyclic AMP.
* 3',5'-Cyclic AMP activates PRKACB/PRKACA.
* PRKACB/PRKACA inhibits FOXO1/FOXO3 by phosphorylation.
* PRKACB/PRKACA induces expression of EHMT1/EHMT2.
* FOXO1/FOXO3 induces expression of SOD2, CAT and ATG5.
* The complex of TSC2 + TSC1 inhibits RHEB.
* RHEB activates MTOR/RPTOR/AKT1S1.
* MTOR/RPTOR/AKT1S1 activates RPS6KB2/RPS6KB1 by phosphorylation.
* MTOR/RPTOR/AKT1S1 inhibits the complex of ULK1 + RB1CC1 + ATG13 + ATG101 and EIF4EBP1 by phosphorylation.
* EIF4EBP1 inhibits EIF4E/EIF4E2/EIF4E1B.
* INS activates INSR.
* IGF1 activates IGF1R.
* IGF1R activates HRAS/KRAS/NRAS.
* HRAS/KRAS/NRAS activates PIK3CB group.
* KL inhibits IGF1R.
* Sirolimus activates MTOR/RPTOR/AKT1S1.
* ADIPOQ activates ADIPOR1/ADIPOR2.
* ADIPOR1/ADIPOR2 activates APPL1.
* APPL1 activates Calcium cation.
* Calcium cation activates CAMKK2.
* CAMKK2 activates PRKAA2 group (PRKAA2, PRKAA1, PRKAB2, PRKAB1, PRKAG1, PRKAG2, PRKAG3) and CAMK4 by phosphorylation.
* PRKAA2 group activates the complex of TSC2 + TSC1 by phosphorylation.
* PRKAA2 group activates NAD+.
* PRKAA2 group inhibits MTOR/RPTOR/AKT1S1.
* PRKAA2 group activates FOXO1/FOXO3.
* NAD+ activates SIRT1.
* SIRT1 activates PPARGC1A and FOXO1/FOXO3.
* SIRT1 inhibits BAX/109253093 [BAX]/109253096 [BAX], TP53, NFKB1/RELA and PPARG.
* CAMK4 indirectly induces expression of PPARGC1A.
* Metformin indirectly activates PRKAA2 group.
* Metformin indirectly inhibits MTOR/RPTOR/AKT1S1.
* AMP indirectly activates STK11.
* STK11 activates PRKAA2 group by phosphorylation.
* TP53 induces expression of SESN1/SESN3/SESN2.
* SESN1/SESN3/SESN2 activates PRKAA2 group.
* Resveratrol indirectly activates SIRT1.

[Genes]
* PIK3CB (109259912): phosphatidylinositol 4,5-bisphosphate 3-kinase catalytic subunit beta isoform [K00922; EC 2.7.1.153]
* PIK3CD (109274075): phosphatidylinositol 4,5-bisphosphate 3-kinase catalytic subunit delta isoform isoform X1 [K00922; EC 2.7.1.153]
* PIK3CA (109275159): phosphatidylinositol 4,5-bisphosphate 3-kinase catalytic subunit alpha isoform [K00922; EC 2.7.1.153]
* BAX (109253092): apoptosis regulator BAX [K02159]
* 109253093: apoptosis regulator BAX [K02159]
* 109253096: apoptosis regulator BAX [K02159]
* NFKB1 (109247385): nuclear factor NF-kappa-B p105 subunit isoform X1 [K02580]
* PIK3R2 (109247606): phosphatidylinositol 3-kinase regulatory subunit beta [K02649]
* PIK3R3 (109266953): phosphatidylinositol 3-kinase regulatory subunit gamma [K02649]
* PIK3R1 (109275060): phosphatidylinositol 3-kinase regulatory subunit alpha isoform X1 [K02649]
* HRAS (109259759): GTPase HRas [K02833]
* EIF4E (109247116): eukaryotic translation initiation factor 4E isoform X1 [K03259]
* EIF4E2 (109264897): eukaryotic translation initiation factor 4E type 2 isoform X1 [K03259]
* EIF4E1B (109267401): eukaryotic translation initiation factor 4E type 1B [K03259]
* CAT (109279168): catalase [K03781; EC 1.11.1.6]
* PRKACB (109246175): cAMP-dependent protein kinase catalytic subunit beta isoform X1 [K04345; EC 2.7.11.11]
* PRKACA (109253991): cAMP-dependent protein kinase catalytic subunit alpha isoform X1 [K04345; EC 2.7.11.11]
* ATF4 (109265586): cyclic AMP-dependent transcription factor ATF-4 [K04374]
* ATF2 (109273371): cyclic AMP-dependent transcription factor ATF-2 isoform X1 [K04450]
* TP53 (109245932): cellular tumor antigen p53 [K04451]
* AKT3 (109251379): RAC-gamma serine/threonine-protein kinase isoform X1 [K04456; EC 2.7.11.1]
* AKT2 (109256570): RAC-beta serine/threonine-protein kinase [K04456; EC 2.7.11.1]
* AKT1 (109257810): RAC-alpha serine/threonine-protein kinase isoform X1 [K04456; EC 2.7.11.1]
* INS (109259395): insulin [K04526]
* INSR (109254164): insulin receptor isoform X1 [K04527; EC 2.7.10.1]
* SOD2 (109245386): superoxide dismutase [Mn], mitochondrial [K04564; EC 1.15.1.1]
* RPS6KB2 (109246850): ribosomal protein S6 kinase beta-2 isoform X1 [K04688; EC 2.7.11.1]
* RPS6KB1 (109256121): ribosomal protein S6 kinase beta-1 isoform X1 [K04688; EC 2.7.11.1]
* RELA (109246747): transcription factor p65 isoform X1 [K04735]
* IGF1R (109273360): insulin-like growth factor 1 receptor [K05087; EC 2.7.10.1]
* IGF1 (109265419): insulin-like growth factor I isoform X1 [K05459]
* CAMK4 (109267609): calcium/calmodulin-dependent protein kinase type IV isoform X1 [K05869; EC 2.7.11.17]
* CREB1 (109265159): cyclic AMP-responsive element-binding protein 1 isoform X1 [K05870]
* IRS2 (109264073): LOW QUALITY PROTEIN: insulin receptor substrate 2 [K07187]
* PRKAA2 (109266797): 5'-AMP-activated protein kinase catalytic subunit alpha-2 isoform X1 [K07198; EC 2.7.11.31]
* PRKAA1 (109275841): 5'-AMP-activated protein kinase catalytic subunit alpha-1 isoform X1 [K07198; EC 2.7.11.31]
* PRKAB2 (109259142): 5'-AMP-activated protein kinase subunit beta-2 isoform X1 [K07199]
* PRKAB1 (109277549): 5'-AMP-activated protein kinase subunit beta-1 [K07199]
* PRKAG1 (109249057): 5'-AMP-activated protein kinase subunit gamma-1 isoform X1 [K07200]
* PRKAG2 (109252396): 5'-AMP-activated protein kinase subunit gamma-2 isoform X1 [K07200]
* PRKAG3 (109265053): 5'-AMP-activated protein kinase subunit gamma-3 isoform X1 [K07200]
* FOXO1 (109266009): forkhead box protein O1 [K07201]
* PPARGC1A (109269600): peroxisome proliferator-activated receptor gamma coactivator 1-alpha isoform X1 [K07202]
* MTOR (109274103): serine/threonine-protein kinase mTOR [K07203; EC 2.7.11.1]
* RPTOR (109276800): regulatory-associated protein of mTOR isoform X1 [K07204]
* EIF4EBP1 (109262313): eukaryotic translation initiation factor 4E-binding protein 1 isoform X1 [K07205]
* TSC1 (109249982): hamartin isoform X1 [K07206]
* TSC2 (109278145): tuberin isoform X1 [K07207]
* RHEB (109252395): GTP-binding protein Rheb isoform X1 [K07208]
* ADIPOQ (109275278): adiponectin [K07296]
* ADIPOR1 (109256522): adiponectin receptor [K07297]
* ADIPOR2 (109276244): adiponectin receptor [K07297]
* STK11 (109257684): serine/threonine-protein kinase STK11 isoform X1 [K07298; EC 2.7.11.1]
* CAMKK2 (109277678): calcium/calmodulin-dependent protein kinase kinase 2 isoform X1 [K07359; EC 2.7.11.17]
* KRAS (109268745): GTPase KRas isoform X1 [K07827]
* NRAS (109272105): GTPase NRas [K07828]
* ADCY1 (109267948): adenylate cyclase type 1 [K08041; EC 4.6.1.1]
* ADCY2 (109267830): adenylate cyclase type 2 isoform X1 [K08042; EC 4.6.1.1]
* ADCY3 (109267527): adenylate cyclase type 3 isoform X1 [K08043; EC 4.6.1.1]
* ADCY4 (109254969): adenylate cyclase type 4 isoform X1 [K08044; EC 4.6.1.1]
* ADCY5 (109266493): adenylate cyclase type 5 isoform X1 [K08045; EC 4.6.1.1]
* ADCY6 (109249043): adenylate cyclase type 6 [K08046; EC 4.6.1.1]
* ADCY7 (109270953): adenylate cyclase type 7 isoform X1 [K08047; EC 4.6.1.1]
* ADCY8 (109273118): adenylate cyclase type 8 isoform X1 [K08048; EC 4.6.1.1]
* ADCY9 (109278247): adenylate cyclase type 9 [K08049; EC 4.6.1.1]
* ATG13 (109245102): autophagy-related protein 13 isoform X1 [K08331]
* ATG5 (109263482): autophagy protein 5 isoform X1 [K08339]
* PPARG (109254341): peroxisome proliferator-activated receptor gamma isoform X1 [K08530]
* APPL1 (109279103): DCC-interacting protein 13-alpha isoform X1 [K08733]
* CREB5 (109263891): cyclic AMP-responsive element-binding protein 5 isoform X1 [K09047]
* CREB3L1 (109245089): cyclic AMP-responsive element-binding protein 3-like protein 1 [K09048]
* CREB3L3 (109255940): cyclic AMP-responsive element-binding protein 3-like protein 3 isoform X1 [K09048]
* CREB3L4 (109256215): cyclic AMP-responsive element-binding protein 3-like protein 4 isoform X1 [K09048]
* CREB3L2 (109269067): cyclic AMP-responsive element-binding protein 3-like protein 2 isoform X1 [K09048]
* CREB3 (109270166): cyclic AMP-responsive element-binding protein 3 [K09048]
* ATF6B (109260558): cyclic AMP-dependent transcription factor ATF-6 beta isoform X1 [K09049]
* FOXO3 (109263506): forkhead box protein O3 [K09408]
* SESN1 (109263516): sestrin 1/3 [K10141]
* SESN3 (109267373): sestrin 1/3 [K10141]
* SIRT1 (109264323): NAD-dependent protein deacetylase sirtuin-1 isoform X1 [K11411; EC 2.3.1.286]
* EHMT1 (109260239): [histone H3]-lysine9 N-trimethyltransferase EHMT [K11420; EC 2.1.1.355]
* EHMT2 (109260503): [histone H3]-lysine9 N-trimethyltransferase EHMT [K11420; EC 2.1.1.355]
* KL (109266060): klotho [K14756; EC 3.2.1.31]
* IRS1 (109264970): insulin receptor substrate 1 [K16172]
* AKT1S1 (109253038): proline-rich AKT1 substrate 1 isoform X1 [K16184]
* 109251297: insulin receptor substrate 1-like isoform X1 [K17445]
* IRS4 (109253661): insulin receptor substrate 4 [K17446]
* RB1CC1 (109258427): RB1-inducible coiled-coil protein 1 isoform X1 [K17589]
* ATG101 (109249138): autophagy-related protein 101 [K19730]
* SESN2 (109256817): sestrin 2 [K20394]
* ULK1 (109260065): serine/threonine-protein kinase ULK1 [K21357; EC 2.7.11.1]
